Nucleotide Metabolism in Serinicoccus profundi MCCC 1A05965
Subsystem of EMBL GEMs Serinicoccus profundi MCCC 1A05965, a genome-scale metabolic model of Serinicoccus profundi MCCC 1A05965. It holds 3 reactions and 4 genes.
The model file names no subsystems; reactions are grouped by the subsystem or pathway that their identifiers have in BiGG, VMH, KEGG or MetaCyc, so a group may be only a fragment of its pathway.

- AMP + Inorganic triphosphate <-> ADP + Diphosphate in the cytosol. Adenylate kinase (Inorganic triphosphate) (EC 2.7.4.3), encoded by WP_010148650.1.
- ATP + Ammonium + UTP -> ADP + CTP + 2 H+ + Phosphate in the cytosol. CTP synthase  NH3 (EC 6.3.4.2), encoded by WP_010148622.1.
- H+ + H2O + 5-Methylcytosine <-> Ammonium + Thymine in the cytosol. 5-Methylcytosine aminohydrolase (EC 3.5.4.1), encoded by WP_010147378.1 or WP_010149129.1.

Genes: WP_010148650.1, WP_010148622.1, WP_010147378.1, WP_010149129.1